D-gluconate degradation in Callaeas wilsoni

Class: Carbohydrate acid metabolism. Proteins placed by automatic annotation (unreviewed entries).

Member: gluconokinase (EC 2.7.1.12). Genes: Idnk (CALWIL_R07045, A0A7L4LHW5)
  D-gluconate + ATP = 6-phospho-D-gluconate + ADP + H(+) [RHEA:19433]
